Styrene degradation - Marinobacter salarius
KEGG pathway msr00643
Organism: Marinobacter salarius (Prokaryotes > Bacteria > other Gammaproteobacteria > Marinobacter)
Projected from a reference pathway through KEGG orthologs, so not all of it need apply to this organism.
Class: Metabolism > Xenobiotics biodegradation and metabolism

## Reactions
Acrylamide => Acrylic acid. Acrylic acid + Ammonia <=> Acrylamide + H2O (R05551, EC 3.5.1.4). Catalysed by amidase: AU15_14685, AU15_19365.
3-Vinylcatechol => 2-Hydroxy-6-oxoocta-2,4,7-trienoate. 3-Vinylcatechol + Oxygen <=> 2-Hydroxy-6-oxoocta-2,4,7-trienoate (R05404, EC 1.13.11.2). Catalysed by catechol 2,3-dioxygenase: AU15_22465.
2-Hydroxy-6-oxoocta-2,4,7-trienoate => Acrylic acid + 2-Hydroxy-2,4-pentadienoate. 2-Hydroxy-6-oxoocta-2,4,7-trienoate + H2O <=> 2-Hydroxy-2,4-pentadienoate + Acrylic acid (R05362, EC 3.7.1.9). Catalysed by 2-hydroxymuconate-semialdehyde hydrolase: AU15_09325, AU15_21085.
2-Phenylacetamide => Phenylacetic acid. 2-Phenylacetamide + H2O <=> Phenylacetic acid + Ammonia (R02540, EC 3.5.1.4). Catalysed by amidase: AU15_14685, AU15_19365.
